AMP biosynthesis via salvage pathway in Endobacter medicaginis

Class: Purine metabolism. Proteins placed by automatic annotation (unreviewed entries).

Sub-pathway: AMP from ADP
Step 1 of 1: adenylate kinase (EC 2.7.4.3). Genes: adk (FHR90_001133, A0A839UXD8)
  AMP + ATP = 2 ADP [RHEA:12973]

Sub-pathway: AMP from adenine
Step 1 of 1: adenine phosphoribosyltransferase (EC 2.4.2.7). Genes: apt (FHR90_000278, A0A839UYK4)
  AMP + diphosphate = 5-phospho-alpha-D-ribose 1-diphosphate + adenine [RHEA:16609]
